Organism: Chenopodium quinoa
Source: MapMan bin assignment (PLAZA 5.0)

Genes assigned to this bin (2):
- AUR62014947
- LOC110730909 (ribosome biogenesis protein WDR12 homolog)

MapMan bin: Protein biosynthesis > ribosome biogenesis > large ribosomal subunit (LSU) > LSU processome > pre-60S ribosomal subunit nuclear assembly > PES-BOP1-WDR12 (PeBoW) complex > component WDR12
Identifier: 17.1.2.2.1.10.3
Parent bin: Protein biosynthesis > ribosome biogenesis > large ribosomal subunit (LSU) > LSU processome > pre-60S ribosomal subunit nuclear assembly > PES-BOP1-WDR12 (PeBoW) complex
